L-phenylalanine degradation in Massilia horti

Class: Amino-acid degradation. Proteins placed by automatic annotation (unreviewed entries).

Sub-pathway: acetoacetate and fumarate from L-phenylalanine
Step 4 of 6: homogentisate 1,2-dioxygenase (EC 1.13.11.5). Genes: hmgA (E4O92_05870, A0A4Y9T6S8)
  homogentisate + O2 = 4-maleylacetoacetate + H(+) [RHEA:15449]
